GSMUA_Achr8G23240_001 targets (part 3 of 4)
Musa acuminata, PlantRegMap

Method: promoter scan with the factor's binding motif, no further support

Genes with the motif in their promoter, continued:
GSMUA_Achr5G08160_001, GSMUA_Achr5G08170_001, GSMUA_Achr5G08220_001, GSMUA_Achr5G08230_001, GSMUA_Achr5G08410_001, GSMUA_Achr5G08440_001, GSMUA_Achr5G08480_001, GSMUA_Achr5G08610_001, GSMUA_Achr5G08650_001, GSMUA_Achr5G08670_001, GSMUA_Achr5G08720_001, GSMUA_Achr5G08800_001, GSMUA_Achr5G08900_001, GSMUA_Achr5G08970_001, GSMUA_Achr5G09020_001, GSMUA_Achr5G09070_001, GSMUA_Achr5G09310_001, GSMUA_Achr5G09320_001, GSMUA_Achr5G09370_001, GSMUA_Achr5G09390_001, GSMUA_Achr5G09410_001, GSMUA_Achr5G09460_001, GSMUA_Achr5G09540_001, GSMUA_Achr5G09550_001, GSMUA_Achr5G09780_001,
GSMUA_Achr5G09830_001, GSMUA_Achr5G09910_001, GSMUA_Achr5G09950_001, GSMUA_Achr5G10060_001, GSMUA_Achr5G10090_001, GSMUA_Achr5G10170_001, GSMUA_Achr5G10260_001, GSMUA_Achr5G10270_001, GSMUA_Achr5G10280_001, GSMUA_Achr5G10300_001, GSMUA_Achr5G10310_001, GSMUA_Achr5G10330_001, GSMUA_Achr5G10350_001, GSMUA_Achr5G10450_001, GSMUA_Achr5G10460_001, GSMUA_Achr5G10510_001, GSMUA_Achr5G10580_001, GSMUA_Achr5G10640_001, GSMUA_Achr5G10890_001, GSMUA_Achr5G10900_001, GSMUA_Achr5G10940_001, GSMUA_Achr5G11000_001, GSMUA_Achr5G11060_001, GSMUA_Achr5G11120_001, GSMUA_Achr5G11130_001,
GSMUA_Achr5G11200_001, GSMUA_Achr5G11260_001, GSMUA_Achr5G11330_001, GSMUA_Achr5G11380_001, GSMUA_Achr5G11410_001, GSMUA_Achr5G11440_001, GSMUA_Achr5G11510_001, GSMUA_Achr5G11530_001, GSMUA_Achr5G11560_001, GSMUA_Achr5G11600_001, GSMUA_Achr5G11720_001, GSMUA_Achr5G11880_001, GSMUA_Achr5G12000_001, GSMUA_Achr5G12190_001, GSMUA_Achr5G12240_001, GSMUA_Achr5G12250_001, GSMUA_Achr5G12280_001, GSMUA_Achr5G12300_001, GSMUA_Achr5G12410_001, GSMUA_Achr5G12420_001, GSMUA_Achr5G12440_001, GSMUA_Achr5G12450_001, GSMUA_Achr5G12460_001, GSMUA_Achr5G12470_001, GSMUA_Achr5G12520_001,
GSMUA_Achr5G12640_001, GSMUA_Achr5G12650_001, GSMUA_Achr5G12730_001, GSMUA_Achr5G12740_001, GSMUA_Achr5G12870_001, GSMUA_Achr5G12920_001, GSMUA_Achr5G13220_001, GSMUA_Achr5G13230_001, GSMUA_Achr5G13360_001, GSMUA_Achr5G13390_001, GSMUA_Achr5G13460_001, GSMUA_Achr5G13500_001, GSMUA_Achr5G13670_001, GSMUA_Achr5G13680_001, GSMUA_Achr5G13690_001, GSMUA_Achr5G13700_001, GSMUA_Achr5G13730_001, GSMUA_Achr5G13950_001, GSMUA_Achr5G13960_001, GSMUA_Achr5G14010_001, GSMUA_Achr5G14040_001, GSMUA_Achr5G14050_001, GSMUA_Achr5G14060_001, GSMUA_Achr5G14310_001, GSMUA_Achr5G14320_001,
GSMUA_Achr5G14430_001, GSMUA_Achr5G14500_001, GSMUA_Achr5G14550_001, GSMUA_Achr5G14620_001, GSMUA_Achr5G14690_001, GSMUA_Achr5G14740_001, GSMUA_Achr5G14770_001, GSMUA_Achr5G14790_001, GSMUA_Achr5G14850_001, GSMUA_Achr5G14870_001, GSMUA_Achr5G14930_001, GSMUA_Achr5G15020_001, GSMUA_Achr5G15110_001, GSMUA_Achr5G15330_001, GSMUA_Achr5G15440_001, GSMUA_Achr5G15562_001, GSMUA_Achr5G15620_001, GSMUA_Achr5G15630_001, GSMUA_Achr5G15710_001, GSMUA_Achr5G15810_001, GSMUA_Achr5G15860_001, GSMUA_Achr5G16020_001, GSMUA_Achr5G16040_001, GSMUA_Achr5G16060_001, GSMUA_Achr5G16140_001,
GSMUA_Achr5G16190_001, GSMUA_Achr5G16240_001, GSMUA_Achr5G16270_001, GSMUA_Achr5G16520_001, GSMUA_Achr5G16550_001, GSMUA_Achr5G16600_001, GSMUA_Achr5G16610_001, GSMUA_Achr5G16890_001, GSMUA_Achr5G16930_001, GSMUA_Achr5G16970_001, GSMUA_Achr5G17020_001, GSMUA_Achr5G17300_001, GSMUA_Achr5G17350_001, GSMUA_Achr5G17450_001, GSMUA_Achr5G17520_001, GSMUA_Achr5G17610_001, GSMUA_Achr5G17750_001, GSMUA_Achr5G17890_001, GSMUA_Achr5G17920_001, GSMUA_Achr5G17960_001, GSMUA_Achr5G17990_001, GSMUA_Achr5G18030_001, GSMUA_Achr5G18220_001, GSMUA_Achr5G18310_001, GSMUA_Achr5G18330_001,
GSMUA_Achr5G18370_001, GSMUA_Achr5G18500_001, GSMUA_Achr5G18530_001, GSMUA_Achr5G18640_001, GSMUA_Achr5G18660_001, GSMUA_Achr5G18700_001, GSMUA_Achr5G18720_001, GSMUA_Achr5G18760_001, GSMUA_Achr5G18800_001, GSMUA_Achr5G18850_001, GSMUA_Achr5G18960_001, GSMUA_Achr5G19040_001, GSMUA_Achr5G19070_001, GSMUA_Achr5G19100_001, GSMUA_Achr5G19230_001, GSMUA_Achr5G19350_001, GSMUA_Achr5G19380_001, GSMUA_Achr5G19440_001, GSMUA_Achr5G19570_001, GSMUA_Achr5G19580_001, GSMUA_Achr5G19760_001, GSMUA_Achr5G19830_001, GSMUA_Achr5G19870_001, GSMUA_Achr5G19890_001, GSMUA_Achr5G19980_001,
GSMUA_Achr5G19990_001, GSMUA_Achr5G20050_001, GSMUA_Achr5G20080_001, GSMUA_Achr5G20220_001, GSMUA_Achr5G20230_001, GSMUA_Achr5G20480_001, GSMUA_Achr5G20520_001, GSMUA_Achr5G20650_001, GSMUA_Achr5G20700_001, GSMUA_Achr5G20710_001, GSMUA_Achr5G20720_001, GSMUA_Achr5G20760_001, GSMUA_Achr5G20770_001, GSMUA_Achr5G20900_001, GSMUA_Achr5G21020_001, GSMUA_Achr5G21030_001, GSMUA_Achr5G21050_001, GSMUA_Achr5G21280_001, GSMUA_Achr5G21610_001, GSMUA_Achr5G21670_001, GSMUA_Achr5G21680_001, GSMUA_Achr5G21780_001, GSMUA_Achr5G21900_001, GSMUA_Achr5G21930_001, GSMUA_Achr5G21960_001,
GSMUA_Achr5G22180_001, GSMUA_Achr5G22250_001, GSMUA_Achr5G22470_001, GSMUA_Achr5G22610_001, GSMUA_Achr5G22670_001, GSMUA_Achr5G22710_001, GSMUA_Achr5G22860_001, GSMUA_Achr5G22950_001, GSMUA_Achr5G23020_001, GSMUA_Achr5G23080_001, GSMUA_Achr5G23130_001, GSMUA_Achr5G23160_001, GSMUA_Achr5G23210_001, GSMUA_Achr5G23230_001, GSMUA_Achr5G23390_001, GSMUA_Achr5G23440_001, GSMUA_Achr5G23470_001, GSMUA_Achr5G23490_001, GSMUA_Achr5G23570_001, GSMUA_Achr5G23670_001, GSMUA_Achr5G23710_001, GSMUA_Achr5G23780_001, GSMUA_Achr5G23790_001, GSMUA_Achr5G23830_001, GSMUA_Achr5G24090_001,
GSMUA_Achr5G24490_001, GSMUA_Achr5G24560_001, GSMUA_Achr5G24590_001, GSMUA_Achr5G24640_001, GSMUA_Achr5G24660_001, GSMUA_Achr5G24680_001, GSMUA_Achr5G24860_001, GSMUA_Achr5G24890_001, GSMUA_Achr5G24930_001, GSMUA_Achr5G24940_001, GSMUA_Achr5G25300_001, GSMUA_Achr5G25380_001, GSMUA_Achr5G25580_001, GSMUA_Achr5G25670_001, GSMUA_Achr5G25810_001, GSMUA_Achr5G25820_001, GSMUA_Achr5G25870_001, GSMUA_Achr5G26030_001, GSMUA_Achr5G26060_001, GSMUA_Achr5G26070_001, GSMUA_Achr5G26230_001, GSMUA_Achr5G26300_001, GSMUA_Achr5G26350_001, GSMUA_Achr5G26370_001, GSMUA_Achr5G26440_001,
GSMUA_Achr5G26680_001, GSMUA_Achr5G26810_001, GSMUA_Achr5G26840_001, GSMUA_Achr5G26910_001, GSMUA_Achr5G26930_001, GSMUA_Achr5G26940_001, GSMUA_Achr5G27020_001, GSMUA_Achr5G27040_001, GSMUA_Achr5G27090_001, GSMUA_Achr5G27110_001, GSMUA_Achr5G27190_001, GSMUA_Achr5G27340_001, GSMUA_Achr5G27400_001, GSMUA_Achr5G27440_001, GSMUA_Achr5G27500_001, GSMUA_Achr5G27540_001, GSMUA_Achr5G27580_001, GSMUA_Achr5G27750_001, GSMUA_Achr5G27810_001, GSMUA_Achr5G27820_001, GSMUA_Achr5G27930_001, GSMUA_Achr5G27960_001, GSMUA_Achr5G28020_001, GSMUA_Achr5G28140_001, GSMUA_Achr5G28230_001,
GSMUA_Achr5G28290_001, GSMUA_Achr5G28300_001, GSMUA_Achr5G28340_001, GSMUA_Achr5G28670_001, GSMUA_Achr5G28810_001, GSMUA_Achr5G28820_001, GSMUA_Achr5G28870_001, GSMUA_Achr5G28880_001, GSMUA_Achr5G28920_001, GSMUA_Achr5G28930_001, GSMUA_Achr5G28980_001, GSMUA_Achr5G28990_001, GSMUA_Achr5G29020_001, GSMUA_Achr5G29120_001, GSMUA_Achr5G29290_001, GSMUA_Achr5G29360_001, GSMUA_Achr5G29410_001, GSMUA_Achr5G29490_001, GSMUA_Achr5G29560_001, GSMUA_Achr5G29730_001, GSMUA_Achr6G00160_001, GSMUA_Achr6G00200_001, GSMUA_Achr6G00250_001, GSMUA_Achr6G00580_001, GSMUA_Achr6G00600_001,
GSMUA_Achr6G00810_001, GSMUA_Achr6G00840_001, GSMUA_Achr6G00910_001, GSMUA_Achr6G00950_001, GSMUA_Achr6G00990_001, GSMUA_Achr6G01000_001, GSMUA_Achr6G01130_001, GSMUA_Achr6G01150_001, GSMUA_Achr6G01260_001, GSMUA_Achr6G01270_001, GSMUA_Achr6G01280_001, GSMUA_Achr6G01330_001, GSMUA_Achr6G01450_001, GSMUA_Achr6G01460_001, GSMUA_Achr6G01490_001, GSMUA_Achr6G01560_001, GSMUA_Achr6G01570_001, GSMUA_Achr6G01580_001, GSMUA_Achr6G01620_001, GSMUA_Achr6G01640_001, GSMUA_Achr6G01670_001, GSMUA_Achr6G01780_001, GSMUA_Achr6G01790_001, GSMUA_Achr6G01860_001, GSMUA_Achr6G01930_001,
GSMUA_Achr6G01960_001, GSMUA_Achr6G01990_001, GSMUA_Achr6G02160_001, GSMUA_Achr6G02190_001, GSMUA_Achr6G02250_001, GSMUA_Achr6G02270_001, GSMUA_Achr6G02340_001, GSMUA_Achr6G02470_001, GSMUA_Achr6G02550_001, GSMUA_Achr6G02610_001, GSMUA_Achr6G02700_001, GSMUA_Achr6G02800_001, GSMUA_Achr6G02840_001, GSMUA_Achr6G02880_001, GSMUA_Achr6G02980_001, GSMUA_Achr6G02990_001, GSMUA_Achr6G03040_001, GSMUA_Achr6G03190_001, GSMUA_Achr6G03220_001, GSMUA_Achr6G03340_001, GSMUA_Achr6G03370_001, GSMUA_Achr6G03390_001, GSMUA_Achr6G03460_001, GSMUA_Achr6G03590_001, GSMUA_Achr6G03800_001,
GSMUA_Achr6G03870_001, GSMUA_Achr6G03950_001, GSMUA_Achr6G03980_001, GSMUA_Achr6G04010_001, GSMUA_Achr6G04060_001, GSMUA_Achr6G04070_001, GSMUA_Achr6G04170_001, GSMUA_Achr6G04200_001, GSMUA_Achr6G04250_001, GSMUA_Achr6G04430_001, GSMUA_Achr6G04490_001, GSMUA_Achr6G04600_001, GSMUA_Achr6G04610_001, GSMUA_Achr6G04850_001, GSMUA_Achr6G04860_001, GSMUA_Achr6G05030_001, GSMUA_Achr6G05180_001, GSMUA_Achr6G05190_001, GSMUA_Achr6G05280_001, GSMUA_Achr6G05340_001, GSMUA_Achr6G05450_001, GSMUA_Achr6G05500_001, GSMUA_Achr6G05550_001, GSMUA_Achr6G05570_001, GSMUA_Achr6G05590_001,
GSMUA_Achr6G05690_001, GSMUA_Achr6G05722_001, GSMUA_Achr6G05760_001, GSMUA_Achr6G05870_001, GSMUA_Achr6G05890_001, GSMUA_Achr6G05910_001, GSMUA_Achr6G05920_001, GSMUA_Achr6G06050_001, GSMUA_Achr6G06060_001, GSMUA_Achr6G06070_001, GSMUA_Achr6G06090_001, GSMUA_Achr6G06130_001, GSMUA_Achr6G06240_001, GSMUA_Achr6G06330_001, GSMUA_Achr6G06390_001, GSMUA_Achr6G06480_001, GSMUA_Achr6G06530_001, GSMUA_Achr6G06560_001, GSMUA_Achr6G06660_001, GSMUA_Achr6G06750_001, GSMUA_Achr6G06760_001, GSMUA_Achr6G06800_001, GSMUA_Achr6G06910_001, GSMUA_Achr6G06990_001, GSMUA_Achr6G07020_001,
GSMUA_Achr6G07190_001, GSMUA_Achr6G07200_001, GSMUA_Achr6G07240_001, GSMUA_Achr6G07380_001, GSMUA_Achr6G07480_001, GSMUA_Achr6G07560_001, GSMUA_Achr6G07650_001, GSMUA_Achr6G07690_001, GSMUA_Achr6G07720_001, GSMUA_Achr6G07780_001, GSMUA_Achr6G07820_001, GSMUA_Achr6G07840_001, GSMUA_Achr6G07880_001, GSMUA_Achr6G07910_001, GSMUA_Achr6G08000_001, GSMUA_Achr6G08070_001, GSMUA_Achr6G08100_001, GSMUA_Achr6G08150_001, GSMUA_Achr6G08190_001, GSMUA_Achr6G08240_001, GSMUA_Achr6G08320_001, GSMUA_Achr6G08330_001, GSMUA_Achr6G08380_001, GSMUA_Achr6G08430_001, GSMUA_Achr6G08720_001,
GSMUA_Achr6G08730_001, GSMUA_Achr6G08820_001, GSMUA_Achr6G08890_001, GSMUA_Achr6G08990_001, GSMUA_Achr6G09030_001, GSMUA_Achr6G09110_001, GSMUA_Achr6G09230_001, GSMUA_Achr6G09470_001, GSMUA_Achr6G09680_001, GSMUA_Achr6G09690_001, GSMUA_Achr6G09720_001, GSMUA_Achr6G09780_001, GSMUA_Achr6G09800_001, GSMUA_Achr6G09890_001, GSMUA_Achr6G09910_001, GSMUA_Achr6G09920_001, GSMUA_Achr6G09940_001, GSMUA_Achr6G09960_001, GSMUA_Achr6G10080_001, GSMUA_Achr6G10130_001, GSMUA_Achr6G10280_001, GSMUA_Achr6G10300_001, GSMUA_Achr6G10320_001, GSMUA_Achr6G10400_001, GSMUA_Achr6G10470_001,
GSMUA_Achr6G10640_001, GSMUA_Achr6G10690_001, GSMUA_Achr6G10720_001, GSMUA_Achr6G10810_001, GSMUA_Achr6G10910_001, GSMUA_Achr6G11070_001, GSMUA_Achr6G11080_001, GSMUA_Achr6G11140_001, GSMUA_Achr6G11170_001, GSMUA_Achr6G11200_001, GSMUA_Achr6G11210_001, GSMUA_Achr6G11220_001, GSMUA_Achr6G11462_001, GSMUA_Achr6G11480_001, GSMUA_Achr6G11580_001, GSMUA_Achr6G11760_001, GSMUA_Achr6G11830_001, GSMUA_Achr6G11870_001, GSMUA_Achr6G11930_001, GSMUA_Achr6G11960_001, GSMUA_Achr6G11970_001, GSMUA_Achr6G11990_001, GSMUA_Achr6G12000_001, GSMUA_Achr6G12150_001, GSMUA_Achr6G12180_001,
GSMUA_Achr6G12340_001, GSMUA_Achr6G12370_001, GSMUA_Achr6G12490_001, GSMUA_Achr6G12492_001, GSMUA_Achr6G12780_001, GSMUA_Achr6G12810_001, GSMUA_Achr6G12820_001, GSMUA_Achr6G12830_001, GSMUA_Achr6G12840_001, GSMUA_Achr6G12850_001, GSMUA_Achr6G12860_001, GSMUA_Achr6G12940_001, GSMUA_Achr6G13000_001, GSMUA_Achr6G13040_001, GSMUA_Achr6G13120_001, GSMUA_Achr6G13230_001, GSMUA_Achr6G13330_001, GSMUA_Achr6G13350_001, GSMUA_Achr6G13360_001, GSMUA_Achr6G13370_001, GSMUA_Achr6G13380_001, GSMUA_Achr6G13390_001, GSMUA_Achr6G13400_001, GSMUA_Achr6G13420_001, GSMUA_Achr6G13450_001,
GSMUA_Achr6G13460_001, GSMUA_Achr6G13470_001, GSMUA_Achr6G13510_001, GSMUA_Achr6G13520_001, GSMUA_Achr6G13530_001, GSMUA_Achr6G13600_001, GSMUA_Achr6G13770_001, GSMUA_Achr6G13870_001, GSMUA_Achr6G13930_001, GSMUA_Achr6G13940_001, GSMUA_Achr6G14050_001, GSMUA_Achr6G14130_001, GSMUA_Achr6G14140_001, GSMUA_Achr6G14220_001, GSMUA_Achr6G14250_001, GSMUA_Achr6G14280_001, GSMUA_Achr6G14390_001, GSMUA_Achr6G14520_001, GSMUA_Achr6G14570_001, GSMUA_Achr6G14590_001, GSMUA_Achr6G14670_001, GSMUA_Achr6G14680_001, GSMUA_Achr6G14720_001, GSMUA_Achr6G14750_001, GSMUA_Achr6G14780_001,
GSMUA_Achr6G14830_001, GSMUA_Achr6G14840_001, GSMUA_Achr6G14980_001, GSMUA_Achr6G15120_001, GSMUA_Achr6G15150_001, GSMUA_Achr6G15220_001, GSMUA_Achr6G15240_001, GSMUA_Achr6G15290_001, GSMUA_Achr6G15310_001, GSMUA_Achr6G15312_001, GSMUA_Achr6G15313_001, GSMUA_Achr6G15320_001, GSMUA_Achr6G15330_001, GSMUA_Achr6G15350_001, GSMUA_Achr6G15370_001, GSMUA_Achr6G15400_001, GSMUA_Achr6G15430_001, GSMUA_Achr6G15570_001, GSMUA_Achr6G15580_001, GSMUA_Achr6G15740_001, GSMUA_Achr6G15760_001, GSMUA_Achr6G15770_001, GSMUA_Achr6G15900_001, GSMUA_Achr6G15970_001, GSMUA_Achr6G16000_001,
GSMUA_Achr6G16070_001, GSMUA_Achr6G16250_001, GSMUA_Achr6G16370_001, GSMUA_Achr6G16390_001, GSMUA_Achr6G16410_001, GSMUA_Achr6G16420_001, GSMUA_Achr6G16610_001, GSMUA_Achr6G16660_001, GSMUA_Achr6G16720_001, GSMUA_Achr6G16830_001, GSMUA_Achr6G16840_001, GSMUA_Achr6G16940_001, GSMUA_Achr6G17340_001, GSMUA_Achr6G17370_001, GSMUA_Achr6G17410_001, GSMUA_Achr6G17700_001, GSMUA_Achr6G17820_001, GSMUA_Achr6G17840_001, GSMUA_Achr6G17880_001, GSMUA_Achr6G17930_001, GSMUA_Achr6G18020_001, GSMUA_Achr6G18130_001, GSMUA_Achr6G18250_001, GSMUA_Achr6G18260_001, GSMUA_Achr6G18370_001,
GSMUA_Achr6G18400_001, GSMUA_Achr6G18470_001, GSMUA_Achr6G18540_001, GSMUA_Achr6G18570_001, GSMUA_Achr6G18640_001, GSMUA_Achr6G18700_001, GSMUA_Achr6G18710_001, GSMUA_Achr6G18760_001, GSMUA_Achr6G18900_001, GSMUA_Achr6G18990_001, GSMUA_Achr6G19150_001, GSMUA_Achr6G19160_001, GSMUA_Achr6G19220_001, GSMUA_Achr6G19240_001, GSMUA_Achr6G19250_001, GSMUA_Achr6G19260_001, GSMUA_Achr6G19430_001, GSMUA_Achr6G19450_001, GSMUA_Achr6G19590_001, GSMUA_Achr6G19690_001, GSMUA_Achr6G19820_001, GSMUA_Achr6G19920_001, GSMUA_Achr6G19990_001, GSMUA_Achr6G20170_001, GSMUA_Achr6G20210_001,
GSMUA_Achr6G20340_001, GSMUA_Achr6G20400_001, GSMUA_Achr6G20470_001, GSMUA_Achr6G20570_001, GSMUA_Achr6G20700_001, GSMUA_Achr6G20710_001, GSMUA_Achr6G20720_001, GSMUA_Achr6G20960_001, GSMUA_Achr6G21110_001, GSMUA_Achr6G21120_001, GSMUA_Achr6G21480_001, GSMUA_Achr6G21530_001, GSMUA_Achr6G21600_001, GSMUA_Achr6G21810_001, GSMUA_Achr6G21830_001, GSMUA_Achr6G21960_001, GSMUA_Achr6G22000_001, GSMUA_Achr6G22110_001, GSMUA_Achr6G22250_001, GSMUA_Achr6G22290_001, GSMUA_Achr6G22300_001, GSMUA_Achr6G22390_001, GSMUA_Achr6G22860_001, GSMUA_Achr6G22990_001, GSMUA_Achr6G23010_001,
GSMUA_Achr6G23050_001, GSMUA_Achr6G23060_001, GSMUA_Achr6G23090_001, GSMUA_Achr6G23180_001, GSMUA_Achr6G23230_001, GSMUA_Achr6G23240_001, GSMUA_Achr6G23330_001, GSMUA_Achr6G23380_001, GSMUA_Achr6G23450_001, GSMUA_Achr6G23460_001, GSMUA_Achr6G23480_001, GSMUA_Achr6G23540_001, GSMUA_Achr6G23550_001, GSMUA_Achr6G23590_001, GSMUA_Achr6G23600_001, GSMUA_Achr6G23780_001, GSMUA_Achr6G23830_001, GSMUA_Achr6G23890_001, GSMUA_Achr6G23970_001, GSMUA_Achr6G23990_001, GSMUA_Achr6G24030_001, GSMUA_Achr6G24210_001, GSMUA_Achr6G24230_001, GSMUA_Achr6G24520_001, GSMUA_Achr6G24730_001,
GSMUA_Achr6G24890_001, GSMUA_Achr6G24980_001, GSMUA_Achr6G25080_001, GSMUA_Achr6G25220_001, GSMUA_Achr6G25380_001, GSMUA_Achr6G25450_001, GSMUA_Achr6G25460_001, GSMUA_Achr6G25590_001, GSMUA_Achr6G25680_001, GSMUA_Achr6G25690_001, GSMUA_Achr6G25730_001, GSMUA_Achr6G25770_001, GSMUA_Achr6G25930_001, GSMUA_Achr6G26320_001, GSMUA_Achr6G26340_001, GSMUA_Achr6G26360_001, GSMUA_Achr6G26380_001, GSMUA_Achr6G26600_001, GSMUA_Achr6G26720_001, GSMUA_Achr6G26740_001, GSMUA_Achr6G26750_001, GSMUA_Achr6G26760_001, GSMUA_Achr6G26940_001, GSMUA_Achr6G26990_001, GSMUA_Achr6G27030_001,
GSMUA_Achr6G27050_001, GSMUA_Achr6G27090_001, GSMUA_Achr6G27100_001, GSMUA_Achr6G27110_001, GSMUA_Achr6G27140_001, GSMUA_Achr6G27270_001, GSMUA_Achr6G27300_001, GSMUA_Achr6G27310_001, GSMUA_Achr6G27470_001, GSMUA_Achr6G27540_001, GSMUA_Achr6G27550_001, GSMUA_Achr6G27750_001, GSMUA_Achr6G27760_001, GSMUA_Achr6G27780_001, GSMUA_Achr6G27800_001, GSMUA_Achr6G27870_001, GSMUA_Achr6G27970_001, GSMUA_Achr6G28030_001, GSMUA_Achr6G28050_001, GSMUA_Achr6G28270_001, GSMUA_Achr6G28420_001, GSMUA_Achr6G28570_001, GSMUA_Achr6G28740_001, GSMUA_Achr6G28790_001, GSMUA_Achr6G28800_001,
GSMUA_Achr6G28860_001, GSMUA_Achr6G28970_001, GSMUA_Achr6G29030_001, GSMUA_Achr6G29050_001, GSMUA_Achr6G29150_001, GSMUA_Achr6G29170_001, GSMUA_Achr6G29210_001, GSMUA_Achr6G29250_001, GSMUA_Achr6G29280_001, GSMUA_Achr6G29300_001, GSMUA_Achr6G29330_001, GSMUA_Achr6G29380_001, GSMUA_Achr6G29460_001, GSMUA_Achr6G29520_001, GSMUA_Achr6G29550_001, GSMUA_Achr6G29560_001, GSMUA_Achr6G29600_001, GSMUA_Achr6G29620_001, GSMUA_Achr6G29720_001, GSMUA_Achr6G29730_001, GSMUA_Achr6G29750_001, GSMUA_Achr6G30130_001, GSMUA_Achr6G30200_001, GSMUA_Achr6G30230_001, GSMUA_Achr6G30410_001,
GSMUA_Achr6G30470_001, GSMUA_Achr6G30480_001, GSMUA_Achr6G30490_001, GSMUA_Achr6G30500_001, GSMUA_Achr6G30510_001, GSMUA_Achr6G30540_001, GSMUA_Achr6G30580_001, GSMUA_Achr6G30700_001, GSMUA_Achr6G30950_001, GSMUA_Achr6G31220_001, GSMUA_Achr6G31420_001, GSMUA_Achr6G31610_001, GSMUA_Achr6G31680_001, GSMUA_Achr6G31750_001, GSMUA_Achr6G31800_001, GSMUA_Achr6G31810_001, GSMUA_Achr6G31820_001, GSMUA_Achr6G31830_001, GSMUA_Achr6G31840_001, GSMUA_Achr6G31970_001, GSMUA_Achr6G31990_001, GSMUA_Achr6G32080_001, GSMUA_Achr6G32200_001, GSMUA_Achr6G32310_001, GSMUA_Achr6G32330_001,
GSMUA_Achr6G32340_001, GSMUA_Achr6G32370_001, GSMUA_Achr6G32380_001, GSMUA_Achr6G32430_001, GSMUA_Achr6G32500_001, GSMUA_Achr6G32530_001, GSMUA_Achr6G32550_001, GSMUA_Achr6G32560_001, GSMUA_Achr6G32730_001, GSMUA_Achr6G32830_001, GSMUA_Achr6G32840_001, GSMUA_Achr6G32860_001, GSMUA_Achr6G32920_001, GSMUA_Achr6G32930_001, GSMUA_Achr6G32970_001, GSMUA_Achr6G32990_001, GSMUA_Achr6G33080_001, GSMUA_Achr6G33210_001, GSMUA_Achr6G33240_001, GSMUA_Achr6G33420_001, GSMUA_Achr6G33540_001, GSMUA_Achr6G33590_001, GSMUA_Achr6G33690_001, GSMUA_Achr6G33800_001, GSMUA_Achr6G33810_001,
GSMUA_Achr6G33850_001, GSMUA_Achr6G34000_001, GSMUA_Achr6G34090_001, GSMUA_Achr6G34110_001, GSMUA_Achr6G34130_001, GSMUA_Achr6G34140_001, GSMUA_Achr6G34170_001, GSMUA_Achr6G34200_001, GSMUA_Achr6G34220_001, GSMUA_Achr6G34390_001, GSMUA_Achr6G34410_001, GSMUA_Achr6G34580_001, GSMUA_Achr6G34630_001, GSMUA_Achr6G34680_001, GSMUA_Achr6G34760_001, GSMUA_Achr6G34840_001, GSMUA_Achr6G34940_001, GSMUA_Achr6G35000_001, GSMUA_Achr6G35140_001, GSMUA_Achr6G35170_001, GSMUA_Achr6G35300_001, GSMUA_Achr6G35330_001, GSMUA_Achr6G35340_001, GSMUA_Achr6G35510_001, GSMUA_Achr6G35570_001,
GSMUA_Achr6G35660_001, GSMUA_Achr6G35690_001, GSMUA_Achr6G35710_001, GSMUA_Achr6G35740_001, GSMUA_Achr6G35770_001, GSMUA_Achr6G35820_001, GSMUA_Achr6G35840_001, GSMUA_Achr6G36060_001, GSMUA_Achr6G36090_001, GSMUA_Achr6G36160_001, GSMUA_Achr6G36510_001, GSMUA_Achr6G36520_001, GSMUA_Achr6G36620_001, GSMUA_Achr6G36640_001, GSMUA_Achr6G36710_001, GSMUA_Achr6G36730_001, GSMUA_Achr6G36740_001, GSMUA_Achr6G36830_001, GSMUA_Achr6G36910_001, GSMUA_Achr6G36950_001, GSMUA_Achr7G00120_001, GSMUA_Achr7G00160_001, GSMUA_Achr7G00180_001, GSMUA_Achr7G00340_001, GSMUA_Achr7G00370_001,
GSMUA_Achr7G00380_001, GSMUA_Achr7G00470_001, GSMUA_Achr7G00650_001, GSMUA_Achr7G00660_001, GSMUA_Achr7G00780_001, GSMUA_Achr7G00890_001, GSMUA_Achr7G00900_001, GSMUA_Achr7G00920_001, GSMUA_Achr7G00990_001, GSMUA_Achr7G01050_001, GSMUA_Achr7G01060_001, GSMUA_Achr7G01100_001, GSMUA_Achr7G01220_001, GSMUA_Achr7G01250_001, GSMUA_Achr7G01270_001, GSMUA_Achr7G01570_001, GSMUA_Achr7G01950_001, GSMUA_Achr7G01960_001, GSMUA_Achr7G02060_001, GSMUA_Achr7G02110_001, GSMUA_Achr7G02230_001, GSMUA_Achr7G02420_001, GSMUA_Achr7G02480_001, GSMUA_Achr7G02490_001, GSMUA_Achr7G02510_001,
GSMUA_Achr7G02560_001, GSMUA_Achr7G02580_001, GSMUA_Achr7G02590_001, GSMUA_Achr7G02610_001, GSMUA_Achr7G02800_001, GSMUA_Achr7G02810_001, GSMUA_Achr7G03060_001, GSMUA_Achr7G03170_001, GSMUA_Achr7G03260_001, GSMUA_Achr7G03290_001, GSMUA_Achr7G03430_001, GSMUA_Achr7G03610_001, GSMUA_Achr7G03670_001, GSMUA_Achr7G03760_001, GSMUA_Achr7G03770_001, GSMUA_Achr7G03860_001, GSMUA_Achr7G03960_001, GSMUA_Achr7G03990_001, GSMUA_Achr7G04020_001, GSMUA_Achr7G04050_001, GSMUA_Achr7G04130_001, GSMUA_Achr7G04260_001, GSMUA_Achr7G04330_001, GSMUA_Achr7G04470_001, GSMUA_Achr7G04500_001,
GSMUA_Achr7G04580_001, GSMUA_Achr7G04590_001, GSMUA_Achr7G04660_001, GSMUA_Achr7G04710_001, GSMUA_Achr7G04720_001, GSMUA_Achr7G04840_001, GSMUA_Achr7G04890_001, GSMUA_Achr7G04990_001, GSMUA_Achr7G05110_001, GSMUA_Achr7G05120_001, GSMUA_Achr7G05160_001, GSMUA_Achr7G05220_001, GSMUA_Achr7G05260_001, GSMUA_Achr7G05270_001, GSMUA_Achr7G05400_001, GSMUA_Achr7G05410_001, GSMUA_Achr7G05430_001, GSMUA_Achr7G05450_001, GSMUA_Achr7G05460_001, GSMUA_Achr7G05520_001, GSMUA_Achr7G05770_001, GSMUA_Achr7G05800_001, GSMUA_Achr7G05840_001, GSMUA_Achr7G05850_001, GSMUA_Achr7G05880_001,
GSMUA_Achr7G05890_001, GSMUA_Achr7G06000_001, GSMUA_Achr7G06090_001, GSMUA_Achr7G06350_001, GSMUA_Achr7G06360_001, GSMUA_Achr7G06450_001, GSMUA_Achr7G06550_001, GSMUA_Achr7G06570_001, GSMUA_Achr7G06800_001, GSMUA_Achr7G07200_001, GSMUA_Achr7G07300_001, GSMUA_Achr7G07370_001, GSMUA_Achr7G07410_001, GSMUA_Achr7G07440_001, GSMUA_Achr7G07710_001, GSMUA_Achr7G07730_001, GSMUA_Achr7G07820_001, GSMUA_Achr7G07850_001, GSMUA_Achr7G08050_001, GSMUA_Achr7G08120_001, GSMUA_Achr7G08140_001, GSMUA_Achr7G08210_001, GSMUA_Achr7G08320_001, GSMUA_Achr7G08420_001, GSMUA_Achr7G08730_001,
GSMUA_Achr7G08750_001, GSMUA_Achr7G08900_001, GSMUA_Achr7G08940_001, GSMUA_Achr7G08950_001, GSMUA_Achr7G08960_001, GSMUA_Achr7G09040_001, GSMUA_Achr7G09070_001, GSMUA_Achr7G09320_001, GSMUA_Achr7G09330_001, GSMUA_Achr7G09350_001, GSMUA_Achr7G09370_001, GSMUA_Achr7G09580_001, GSMUA_Achr7G09590_001, GSMUA_Achr7G09650_001, GSMUA_Achr7G09670_001, GSMUA_Achr7G09760_001, GSMUA_Achr7G09850_001, GSMUA_Achr7G09960_001, GSMUA_Achr7G09970_001, GSMUA_Achr7G10010_001, GSMUA_Achr7G10060_001, GSMUA_Achr7G10100_001, GSMUA_Achr7G10150_001, GSMUA_Achr7G10250_001, GSMUA_Achr7G10280_001,
GSMUA_Achr7G10340_001, GSMUA_Achr7G10350_001, GSMUA_Achr7G10380_001, GSMUA_Achr7G10570_001, GSMUA_Achr7G10770_001, GSMUA_Achr7G10780_001, GSMUA_Achr7G10790_001, GSMUA_Achr7G10890_001, GSMUA_Achr7G10930_001, GSMUA_Achr7G11090_001, GSMUA_Achr7G11100_001, GSMUA_Achr7G11280_001, GSMUA_Achr7G11300_001, GSMUA_Achr7G11400_001, GSMUA_Achr7G11450_001, GSMUA_Achr7G11640_001, GSMUA_Achr7G11650_001, GSMUA_Achr7G11800_001, GSMUA_Achr7G11870_001, GSMUA_Achr7G11900_001, GSMUA_Achr7G11920_001, GSMUA_Achr7G12070_001, GSMUA_Achr7G12090_001, GSMUA_Achr7G12220_001, GSMUA_Achr7G12340_001,
GSMUA_Achr7G12440_001, GSMUA_Achr7G12500_001, GSMUA_Achr7G12510_001, GSMUA_Achr7G12640_001, GSMUA_Achr7G12730_001, GSMUA_Achr7G12810_001, GSMUA_Achr7G12820_001, GSMUA_Achr7G12840_001, GSMUA_Achr7G12920_001, GSMUA_Achr7G12980_001, GSMUA_Achr7G13070_001, GSMUA_Achr7G13250_001, GSMUA_Achr7G13280_001, GSMUA_Achr7G13530_001, GSMUA_Achr7G13690_001, GSMUA_Achr7G13700_001, GSMUA_Achr7G13780_001, GSMUA_Achr7G13790_001, GSMUA_Achr7G13920_001, GSMUA_Achr7G13990_001, GSMUA_Achr7G14340_001, GSMUA_Achr7G14470_001, GSMUA_Achr7G14680_001, GSMUA_Achr7G14690_001, GSMUA_Achr7G14860_001,
GSMUA_Achr7G14970_001, GSMUA_Achr7G14980_001, GSMUA_Achr7G15190_001, GSMUA_Achr7G15200_001, GSMUA_Achr7G15300_001, GSMUA_Achr7G15320_001, GSMUA_Achr7G15350_001, GSMUA_Achr7G15520_001, GSMUA_Achr7G15530_001, GSMUA_Achr7G15630_001, GSMUA_Achr7G15640_001, GSMUA_Achr7G15670_001, GSMUA_Achr7G15770_001, GSMUA_Achr7G15780_001, GSMUA_Achr7G15900_001, GSMUA_Achr7G15960_001, GSMUA_Achr7G16070_001, GSMUA_Achr7G16310_001, GSMUA_Achr7G16360_001, GSMUA_Achr7G16480_001, GSMUA_Achr7G16630_001, GSMUA_Achr7G16660_001, GSMUA_Achr7G16760_001, GSMUA_Achr7G16810_001, GSMUA_Achr7G16990_001,
GSMUA_Achr7G17010_001, GSMUA_Achr7G17050_001, GSMUA_Achr7G17080_001, GSMUA_Achr7G17140_001, GSMUA_Achr7G17230_001, GSMUA_Achr7G17320_001, GSMUA_Achr7G17340_001, GSMUA_Achr7G17430_001, GSMUA_Achr7G17500_001, GSMUA_Achr7G17550_001, GSMUA_Achr7G17560_001, GSMUA_Achr7G17640_001, GSMUA_Achr7G17670_001, GSMUA_Achr7G17710_001, GSMUA_Achr7G17720_001, GSMUA_Achr7G17750_001, GSMUA_Achr7G17880_001, GSMUA_Achr7G17900_001, GSMUA_Achr7G18130_001, GSMUA_Achr7G18150_001, GSMUA_Achr7G18250_001, GSMUA_Achr7G18270_001, GSMUA_Achr7G18300_001, GSMUA_Achr7G18310_001, GSMUA_Achr7G18320_001,
GSMUA_Achr7G18440_001, GSMUA_Achr7G18470_001, GSMUA_Achr7G18480_001, GSMUA_Achr7G18510_001, GSMUA_Achr7G18600_001, GSMUA_Achr7G18720_001, GSMUA_Achr7G18730_001, GSMUA_Achr7G18750_001, GSMUA_Achr7G18760_001, GSMUA_Achr7G18910_001, GSMUA_Achr7G19090_001, GSMUA_Achr7G19110_001, GSMUA_Achr7G19120_001, GSMUA_Achr7G19130_001, GSMUA_Achr7G19310_001, GSMUA_Achr7G19440_001, GSMUA_Achr7G19490_001, GSMUA_Achr7G19780_001, GSMUA_Achr7G19820_001, GSMUA_Achr7G20050_001, GSMUA_Achr7G20070_001, GSMUA_Achr7G20310_001, GSMUA_Achr7G20460_001, GSMUA_Achr7G20490_001, GSMUA_Achr7G20640_001,
GSMUA_Achr7G20680_001, GSMUA_Achr7G20700_001, GSMUA_Achr7G20720_001, GSMUA_Achr7G20750_001, GSMUA_Achr7G20850_001, GSMUA_Achr7G20860_001, GSMUA_Achr7G20900_001, GSMUA_Achr7G21110_001, GSMUA_Achr7G21140_001, GSMUA_Achr7G21240_001, GSMUA_Achr7G21260_001, GSMUA_Achr7G21270_001, GSMUA_Achr7G21380_001, GSMUA_Achr7G21570_001, GSMUA_Achr7G21650_001, GSMUA_Achr7G22130_001, GSMUA_Achr7G22210_001, GSMUA_Achr7G22320_001, GSMUA_Achr7G22360_001, GSMUA_Achr7G22470_001, GSMUA_Achr7G22710_001, GSMUA_Achr7G22730_001, GSMUA_Achr7G22750_001, GSMUA_Achr7G22830_001, GSMUA_Achr7G22870_001,
GSMUA_Achr7G22960_001, GSMUA_Achr7G22970_001, GSMUA_Achr7G22980_001, GSMUA_Achr7G23030_001, GSMUA_Achr7G23050_001, GSMUA_Achr7G23180_001, GSMUA_Achr7G23220_001, GSMUA_Achr7G23230_001, GSMUA_Achr7G23510_001, GSMUA_Achr7G23520_001, GSMUA_Achr7G23710_001, GSMUA_Achr7G23740_001, GSMUA_Achr7G23770_001, GSMUA_Achr7G23830_001, GSMUA_Achr7G23950_001, GSMUA_Achr7G24050_001, GSMUA_Achr7G24250_001, GSMUA_Achr7G24310_001, GSMUA_Achr7G24320_001, GSMUA_Achr7G24620_001, GSMUA_Achr7G24750_001, GSMUA_Achr7G24830_001, GSMUA_Achr7G24880_001, GSMUA_Achr7G24910_001, GSMUA_Achr7G24970_001,
GSMUA_Achr7G24990_001, GSMUA_Achr7G25100_001, GSMUA_Achr7G25330_001, GSMUA_Achr7G25400_001, GSMUA_Achr7G25500_001, GSMUA_Achr7G25610_001, GSMUA_Achr7G25680_001, GSMUA_Achr7G25940_001, GSMUA_Achr7G25970_001, GSMUA_Achr7G26120_001, GSMUA_Achr7G26140_001, GSMUA_Achr7G26190_001, GSMUA_Achr7G26240_001, GSMUA_Achr7G26260_001, GSMUA_Achr7G26270_001, GSMUA_Achr7G26280_001, GSMUA_Achr7G26370_001, GSMUA_Achr7G26380_001, GSMUA_Achr7G26410_001, GSMUA_Achr7G26420_001, GSMUA_Achr7G26450_001, GSMUA_Achr7G26460_001, GSMUA_Achr7G26470_001, GSMUA_Achr7G26530_001, GSMUA_Achr7G26680_001,
GSMUA_Achr7G26690_001, GSMUA_Achr7G26780_001, GSMUA_Achr7G26810_001, GSMUA_Achr7G26820_001, GSMUA_Achr7G26830_001, GSMUA_Achr7G26840_001, GSMUA_Achr7G26920_001, GSMUA_Achr7G26930_001, GSMUA_Achr7G26980_001, GSMUA_Achr7G26990_001, GSMUA_Achr7G27002_001, GSMUA_Achr7G27230_001, GSMUA_Achr7G27260_001, GSMUA_Achr7G27300_001, GSMUA_Achr7G27640_001, GSMUA_Achr8G00020_001, GSMUA_Achr8G00320_001, GSMUA_Achr8G00440_001, GSMUA_Achr8G01030_001, GSMUA_Achr8G01050_001, GSMUA_Achr8G01100_001, GSMUA_Achr8G01610_001, GSMUA_Achr8G01660_001, GSMUA_Achr8G01680_001, GSMUA_Achr8G01900_001,
GSMUA_Achr8G01940_001, GSMUA_Achr8G01960_001, GSMUA_Achr8G02040_001, GSMUA_Achr8G02130_001, GSMUA_Achr8G02160_001, GSMUA_Achr8G02190_001, GSMUA_Achr8G02200_001, GSMUA_Achr8G02400_001, GSMUA_Achr8G02630_001, GSMUA_Achr8G02670_001, GSMUA_Achr8G02790_001, GSMUA_Achr8G02940_001, GSMUA_Achr8G02950_001, GSMUA_Achr8G02970_001, GSMUA_Achr8G03000_001, GSMUA_Achr8G03030_001, GSMUA_Achr8G03100_001, GSMUA_Achr8G03110_001, GSMUA_Achr8G03220_001, GSMUA_Achr8G03350_001, GSMUA_Achr8G03410_001, GSMUA_Achr8G03420_001, GSMUA_Achr8G03590_001, GSMUA_Achr8G03665_001, GSMUA_Achr8G03740_001,
GSMUA_Achr8G03810_001, GSMUA_Achr8G03830_001, GSMUA_Achr8G03870_001, GSMUA_Achr8G03910_001, GSMUA_Achr8G04060_001, GSMUA_Achr8G04080_001, GSMUA_Achr8G04200_001, GSMUA_Achr8G04380_001, GSMUA_Achr8G04470_001, GSMUA_Achr8G04560_001, GSMUA_Achr8G04590_001, GSMUA_Achr8G04600_001, GSMUA_Achr8G04820_001, GSMUA_Achr8G04830_001, GSMUA_Achr8G04860_001, GSMUA_Achr8G04950_001, GSMUA_Achr8G05030_001, GSMUA_Achr8G05100_001, GSMUA_Achr8G05200_001, GSMUA_Achr8G05250_001, GSMUA_Achr8G05260_001, GSMUA_Achr8G05280_001, GSMUA_Achr8G05440_001, GSMUA_Achr8G05630_001, GSMUA_Achr8G05650_001,
GSMUA_Achr8G05810_001, GSMUA_Achr8G05820_001, GSMUA_Achr8G05910_001, GSMUA_Achr8G05940_001, GSMUA_Achr8G06010_001, GSMUA_Achr8G06050_001, GSMUA_Achr8G06090_001, GSMUA_Achr8G06120_001, GSMUA_Achr8G06170_001, GSMUA_Achr8G06210_001, GSMUA_Achr8G06250_001, GSMUA_Achr8G06310_001, GSMUA_Achr8G06400_001, GSMUA_Achr8G06470_001, GSMUA_Achr8G06580_001, GSMUA_Achr8G06590_001, GSMUA_Achr8G06630_001, GSMUA_Achr8G06680_001, GSMUA_Achr8G06710_001, GSMUA_Achr8G06720_001, GSMUA_Achr8G06770_001, GSMUA_Achr8G06840_001, GSMUA_Achr8G06880_001, GSMUA_Achr8G06890_001, GSMUA_Achr8G07010_001,
GSMUA_Achr8G07040_001, GSMUA_Achr8G07070_001, GSMUA_Achr8G07072_001, GSMUA_Achr8G07110_001, GSMUA_Achr8G07160_001, GSMUA_Achr8G07200_001, GSMUA_Achr8G07220_001, GSMUA_Achr8G07300_001, GSMUA_Achr8G07320_001, GSMUA_Achr8G07330_001, GSMUA_Achr8G07340_001, GSMUA_Achr8G07520_001, GSMUA_Achr8G07530_001, GSMUA_Achr8G07540_001, GSMUA_Achr8G07590_001, GSMUA_Achr8G07760_001, GSMUA_Achr8G07770_001, GSMUA_Achr8G07780_001, GSMUA_Achr8G07810_001, GSMUA_Achr8G07850_001, GSMUA_Achr8G07870_001, GSMUA_Achr8G07950_001, GSMUA_Achr8G08170_001, GSMUA_Achr8G08180_001, GSMUA_Achr8G08290_001
